Organism: Cognatishimia maritima. Proteins placed by automatic annotation (unreviewed entries).

Other members. Genes: efp (SAMN04488044_3024, A0A1M5UZW0)

Pathway: polypeptide chain elongation (protein biosynthesis) in Cognatishimia maritima.
